Benzoate degradation - Chryseobacterium lactis
KEGG pathway clac00362
Organism: Chryseobacterium lactis (Prokaryotes > Bacteria > Bacteroidota > Chryseobacterium)
Genes are placed on KEGG's reference pathway by orthology. The organism may not use every step.
Class: Metabolism > Xenobiotics biodegradation and metabolism

Reactions
* 3-Oxoadipyl-CoA => Succinyl-CoA + Acetyl-CoA. Succinyl-CoA + Acetyl-CoA <=> CoA + 3-Oxoadipyl-CoA (R00829, EC 2.3.1.16, 2.3.1.174). Catalysed by acetyl-CoA acyltransferase: EG342_16895; 3-oxoadipyl-CoA thiolase: pcaF (EG342_08775).
* 3-Hydroxypimeloyl-CoA => 3-Oxopimeloyl-CoA. 3-Hydroxypimeloyl-CoA + NAD+ <=> 3-Oxopimeloyl-CoA + NADH + H+ (R05305, EC 1.1.1.35). Catalysed by 3-hydroxyacyl-CoA dehydrogenase: EG342_16905.
* 3-Oxopimeloyl-CoA => Glutaryl-CoA. 3-Oxopimeloyl-CoA + CoA <=> Glutaryl-CoA + Acetyl-CoA (R05586, EC 2.3.1.16). Catalysed by acetyl-CoA acyltransferase: EG342_16895.
* Glutaryl-CoA => Crotonoyl-CoA. Glutaryl-CoA + Electron-transferring flavoprotein <=> Crotonoyl-CoA + Reduced electron-transferring flavoprotein + CO2 (R02488, EC 1.3.8.6). Catalysed by glutaryl-CoA dehydrogenase: EG342_04025, EG342_16375.
* (S)-3-Hydroxybutanoyl-CoA => Acetoacetyl-CoA. (S)-3-Hydroxybutanoyl-CoA + NADP+ <=> Acetoacetyl-CoA + NADPH + H+ (R01976, EC 1.1.1.157). Catalysed by 3-hydroxybutyryl-CoA dehydrogenase: EG342_08750, EG342_21225.
* Acetoacetyl-CoA => Acetyl-CoA. 2 Acetyl-CoA <=> CoA + Acetoacetyl-CoA (R00238, EC 2.3.1.16, 2.3.1.9). Catalysed by acetyl-CoA C-acetyltransferase: EG342_06530, EG342_16720, EG342_18940; acetyl-CoA acyltransferase: EG342_16895.
